L-serine biosynthesis in Acinetobacter courvalinii

Class: Amino-acid biosynthesis. Proteins placed by automatic annotation (unreviewed entries).

Sub-pathway: L-serine from 3-phospho-D-glycerate
Step 1 of 3: phosphoglycerate dehydrogenase (EC 1.1.1.95); 2-oxoglutarate reductase (EC 1.1.1.399). Genes: F888_00844 (N9NU69)
  (2R)-3-phosphoglycerate + NAD(+) = 3-phosphooxypyruvate + NADH + H(+) [RHEA:12641]
  (R)-2-hydroxyglutarate + NAD(+) = 2-oxoglutarate + NADH + H(+) [RHEA:49612]
Step 2 of 3: phosphoserine transaminase (EC 2.6.1.52). Genes: serC (F888_01630, N9R8U3)
  O-phospho-L-serine + 2-oxoglutarate = 3-phosphooxypyruvate + L-glutamate [RHEA:14329]
  4-(phosphooxy)-L-threonine + 2-oxoglutarate = (R)-3-hydroxy-2-oxo-4-phosphooxybutanoate + L-glutamate [RHEA:16573]
Step 3 of 3: phosphoserine phosphatase (EC 3.1.3.3). Genes: F888_00576 (N9RL72)
  O-phospho-L-serine + H2O = L-serine + phosphate [RHEA:21208]
  O-phospho-D-serine + H2O = D-serine + phosphate [RHEA:24873]
